DUMP biosynthesis in Conservatibacter flavescens

Class: Pyrimidine metabolism. Proteins placed by automatic annotation (unreviewed entries).

Sub-pathway: dUMP from dCTP (dUTP route)
Step 1 of 2: dCTP deaminase (EC 3.5.4.13). Genes: dcd (CVP05_10865, A0A2M8S075)
  dCTP + H2O + H(+) = dUTP + NH4(+) [RHEA:22680]
Step 2 of 2: dUTP diphosphatase (EC 3.6.1.23). Genes: dut (CVP05_06425, A0A2M8S2K2)
  dUTP + H2O = dUMP + diphosphate + H(+) [RHEA:10248]
